IMP biosynthesis via de novo pathway in Hymenobacter fodinae

Class: Purine metabolism. Proteins placed by automatic annotation (unreviewed entries).

Sub-pathway: IMP from 5-formamido-1-(5-phospho-D-ribosyl)imidazole-4-carboxamide
Step 1 of 1: IMP cyclohydrolase (EC 3.5.4.10); phosphoribosylaminoimidazolecarboxamide formyltransferase (EC 2.1.2.3). Genes: purH (EU556_07290, A0A4Z0P5I4)
  IMP + H2O = 5-formamido-1-(5-phospho-D-ribosyl)imidazole-4-carboxamide [RHEA:18445]
  (6R)-10-formyltetrahydrofolate + 5-amino-1-(5-phospho-beta-D-ribosyl)imidazole-4-carboxamide = 5-formamido-1-(5-phospho-D-ribosyl)imidazole-4-carboxamide + (6S)-5,6,7,8-tetrahydrofolate [RHEA:22192]

Sub-pathway: N(1)-(5-phospho-D-ribosyl)glycinamide from 5-phospho-alpha-D-ribose 1-diphosphate
Step 1 of 2: amidophosphoribosyltransferase (EC 2.4.2.14). Genes: purF (EU556_02800, A0A4Z0PAV6)
  5-phospho-beta-D-ribosylamine + L-glutamate + diphosphate = 5-phospho-alpha-D-ribose 1-diphosphate + L-glutamine + H2O [RHEA:14905]

Sub-pathway: N(2)-formyl-N(1)-(5-phospho-D-ribosyl)glycinamide from N(1)-(5-phospho-D-ribosyl)glycinamide (10-formyl THF route)
Step 1 of 1: phosphoribosylglycinamide formyltransferase 1 (EC 2.1.2.2). Genes: purN (EU556_02795, A0A4Z0PAX7)
  N(1)-(5-phospho-beta-D-ribosyl)glycinamide + (6R)-10-formyltetrahydrofolate = N(2)-formyl-N(1)-(5-phospho-beta-D-ribosyl)glycinamide + (6S)-5,6,7,8-tetrahydrofolate + H(+) [RHEA:15053]

Sub-pathway: 5-amino-1-(5-phospho-D-ribosyl)imidazole from N(2)-formyl-N(1)-(5-phospho-D-ribosyl)glycinamide
Step 1 of 2: phosphoribosylformylglycinamidine synthase (EC 6.3.5.3). Genes: purL (EU556_02770, A0A4Z0PC20)
  N(2)-formyl-N(1)-(5-phospho-beta-D-ribosyl)glycinamide + L-glutamine + ATP + H2O = 2-formamido-N(1)-(5-O-phospho-beta-D-ribosyl)acetamidine + L-glutamate + ADP + phosphate + H(+) [RHEA:17129]
Step 2 of 2: phosphoribosylformylglycinamidine cyclo-ligase (EC 6.3.3.1). Genes: EU556_02805 (A0A4Z0PAT6)
  2-formamido-N(1)-(5-O-phospho-beta-D-ribosyl)acetamidine + ATP = 5-amino-1-(5-phospho-beta-D-ribosyl)imidazole + ADP + phosphate + H(+) [RHEA:23032]

Sub-pathway: 5-amino-1-(5-phospho-D-ribosyl)imidazole-4-carboxylate from 5-amino-1-(5-phospho-D-ribosyl)imidazole (N5-CAIR route)
Step 1 of 2: 5-(carboxyamino)imidazole ribonucleotide synthase (EC 6.3.4.18). Genes: purK (EU556_09755, A0A4Z0P9A9)
  5-amino-1-(5-phospho-beta-D-ribosyl)imidazole + hydrogencarbonate + ATP = 5-carboxyamino-1-(5-phospho-D-ribosyl)imidazole + ADP + phosphate + 2 H(+) [RHEA:19317]
Step 2 of 2: 5-(carboxyamino)imidazole ribonucleotide mutase (EC 5.4.99.18). Genes: purE (EU556_10385, A0A4Z0P808), purE (EU556_09750, A0A4Z0P9E1)
  5-carboxyamino-1-(5-phospho-D-ribosyl)imidazole + H(+) = 5-amino-1-(5-phospho-D-ribosyl)imidazole-4-carboxylate [RHEA:13193]

Sub-pathway: 5-amino-1-(5-phospho-D-ribosyl)imidazole-4-carboxamide from 5-amino-1-(5-phospho-D-ribosyl)imidazole-4-carboxylate
Step 1 of 2: phosphoribosylaminoimidazolesuccinocarboxamide synthase (EC 6.3.2.6). Genes: purC (EU556_02780, A0A4Z0PBY6)
  5-amino-1-(5-phospho-D-ribosyl)imidazole-4-carboxylate + L-aspartate + ATP = (2S)-2-[5-amino-1-(5-phospho-beta-D-ribosyl)imidazole-4-carboxamido]succinate + ADP + phosphate + 2 H(+) [RHEA:22628]
Step 2 of 2: adenylosuccinate lyase (EC 4.3.2.2). Genes: purB (EU556_17800, A0A4Z0P4S9)
  (2S)-2-[5-amino-1-(5-phospho-beta-D-ribosyl)imidazole-4-carboxamido]succinate = 5-amino-1-(5-phospho-beta-D-ribosyl)imidazole-4-carboxamide + fumarate [RHEA:23920]
  N(6)-(1,2-dicarboxyethyl)-AMP = fumarate + AMP [RHEA:16853]

Sub-pathway: formate from 10-formyl-5,6,7,8-tetrahydrofolate
Step 1 of 1: formyltetrahydrofolate deformylase (EC 3.5.1.10). Genes: purU (EU556_15780, A0A4Z0P5K1)
  (6R)-10-formyltetrahydrofolate + H2O = (6S)-5,6,7,8-tetrahydrofolate + formate + H(+) [RHEA:19833]

Not placed at a step:
Other members. Genes: purD (EU556_02790, A0A4Z0PE66)
